Pathway: D-Amino acid metabolism - Pontibacillus chungwhensis
KEGG pathway pchu00470
Organism: Pontibacillus chungwhensis (Prokaryotes > Bacteria > Bacilli > Pontibacillus)
Projected from a reference pathway through KEGG orthologs, so not all of it need apply to this organism.
Class: Metabolism > Metabolism of other amino acids

Reactions:
* D-Ornithine <=> 5-Amino-2-oxopentanoic acid. D-Ornithine + 2-Oxo acid <=> 5-Amino-2-oxopentanoic acid + D-Amino acid (R02459, EC 2.6.1.21). Catalysed by D-alanine transaminase: dat (QNI29_04075).
* D-Arginine <=> 5-Guanidino-2-oxopentanoate. D-Arginine + 2-Oxo acid <=> 5-Guanidino-2-oxopentanoate + D-Amino acid (R02924, EC 2.6.1.21). Catalysed by D-alanine transaminase: dat.
* L-Alanine <=> D-Alanine (R00401, EC 5.1.1.1). Catalysed by alanine racemase: alr (QNI29_01455), alr (QNI29_17555).
* D-Alanine <=> Pyruvate. D-Alanine + 2-Oxoglutarate <=> Pyruvate + D-Glutamate (R01148, EC 2.6.1.21). Catalysed by D-alanine transaminase: dat.
* D-Alanine => D-Alanyl-D-alanine. ATP + 2 D-Alanine <=> ADP + Orthophosphate + D-Alanyl-D-alanine (R01150, EC 6.3.2.4). Catalysed by D-alanine-D-alanine ligase: ddlA (QNI29_08345).
* D-Alanine <=> Pyruvate. D-Amino acid + Pyruvate <=> 2-Oxo acid + D-Alanine (R01344, EC 2.6.1.21). Catalysed by D-alanine transaminase: dat.
* D-Glutamine => D-Glutamate. D-Glutamine + H2O <=> D-Glutamate + Ammonia (R01579, EC 3.5.1.2). Catalysed by glutaminase: glsA (QNI29_02550), glsA (QNI29_09265); phosphoribosylformylglycinamidine synthase subunit PurQ / glutaminase: purQ (QNI29_01990).
* D-Glutamate => UDP-N-acetylmuramoyl-L-alanyl-D-glutamate. ATP + UDP-N-acetylmuramoyl-L-alanine + D-Glutamate <=> ADP + Orthophosphate + UDP-N-acetylmuramoyl-L-alanyl-D-glutamate (R02783, EC 6.3.2.9). Catalysed by UDP-N-acetylmuramoylalanine--D-glutamate ligase: murD (QNI29_09505).
* N-Acetyl-D-glutamate <=> N-Acetyl-L-glutamate (R13097, EC 5.1.1.25). Catalysed by L-Ala-D/L-Glu epimerase / N-acetyl-D-glutamate racemase: QNI29_18385.
* L-Glutamate <=> D-Glutamate (R00260, EC 5.1.1.3). Catalysed by glutamate racemase: racE (QNI29_15480).
* D-Phenylalanine <=> Phenylpyruvate. D-Phenylalanine + 2-Oxoglutarate <=> Phenylpyruvate + D-Glutamate (R01582, EC 2.6.1.21). Catalysed by D-alanine transaminase: dat.
* LL-2,6-Diaminoheptanedioate <=> meso-2,6-Diaminoheptanedioate (R02735, EC 5.1.1.7). Catalysed by diaminopimelate epimerase: dapF (QNI29_08185).
* meso-2,6-Diaminoheptanedioate => L-Lysine. meso-2,6-Diaminoheptanedioate <=> L-Lysine + CO2 (R00451, EC 4.1.1.20). Catalysed by diaminopimelate decarboxylase: lysA (QNI29_05690), lysA (QNI29_11860).
* D-Lysine => 6-Amino-2-oxohexanoate. D-Lysine + 2-Oxo acid <=> 6-Amino-2-oxohexanoate + D-Amino acid (R02851, EC 2.6.1.21). Catalysed by D-alanine transaminase: dat.
